A KEGG organism pathway
Organism: Roseburia faecis (Prokaryotes > Bacteria > Clostridia > Roseburia)
Genes are placed on KEGG's reference pathway by orthology. The organism may not use every step.

Genes:
* ACIRUI_00620: phosphopyruvate hydratase [K01689; EC 4.2.1.11]
* eno (ACIRUI_06450): (GenBank) phosphopyruvate hydratase [K01689; EC 4.2.1.11]
* ACIRUI_02820: polyribonucleotide nucleotidyltransferase [K00962; EC 2.7.7.8]
* rnr (ACIRUI_00640): (GenBank) ribonuclease R [K12573; EC 3.1.13.1]
* ACIRUI_09585: DEAD/DEAH box helicase [K05592; EC 5.6.2.7]
* ACIRUI_11895: RecQ family ATP-dependent DNA helicase [K03654; EC 5.6.2.4]
* rho (ACIRUI_01810): (GenBank) transcription termination factor Rho [K03628]
* rny (ACIRUI_04425): (GenBank) ribonuclease Y [K18682; EC 3.1.-.-]
* ACIRUI_04880: ribonuclease J [K12574; EC 3.1.-.-]
* pfkA (ACIRUI_16200): (GenBank) 6-phosphofructokinase [K00850; EC 2.7.1.11]
* dnaK (ACIRUI_04945): (GenBank) molecular chaperone DnaK [K04043]
* dnaK (ACIRUI_10640): (GenBank) molecular chaperone DnaK [K04043]
* groL (ACIRUI_01635): (GenBank) chaperonin GroEL [K04077; EC 5.6.1.7]
* ACIRUI_02700: RNA degradosome polyphosphate kinase [K00937; EC 2.7.4.1]
* ppk1 (ACIRUI_08860): (GenBank) polyphosphate kinase 1 [K00937; EC 2.7.4.1]

The pathway described above: RNA degradation - Roseburia faecis
KEGG pathway rfc03018
Class: Genetic Information Processing > Folding, sorting and degradation
